Organism: Arabidopsis halleri
Source: PlantRegMap
Method: promoter motif matches that lie in conserved elements or pass the FunTFBS conservation filter

Targets with a functional binding site (FunTFBS) (20):
Araha.16688s0003, Araha.1486s0003, Araha.12146s0005, Araha.0138s0028, Araha.1421s0007, Araha.16400s0003, Araha.7254s0006, Araha.34912s0003, Araha.13532s0011, Araha.8401s0002, Araha.16400s0002, Araha.1295s0006, Araha.32425s0003, Araha.18871s0009, Araha.1578s0011, Araha.22931s0002, Araha.1353s0009, Araha.9010s0001, Araha.0740s0004, Araha.4538s0017

Targets with a motif in a conserved element (138):
Araha.3642s0005, Araha.7314s0002, Araha.7767s0002, Araha.2190s0007, Araha.2471s0011, Araha.11737s0013, Araha.5811s0001, Araha.8689s0010, Araha.2471s0001, Araha.2321s0010, Araha.7612s0002, Araha.9617s0007, Araha.4014s0003, Araha.15521s0004, Araha.14813s0015, Araha.0898s0007, Araha.4507s0003, Araha.1084s0052, Araha.6424s0006, Araha.6174s0015, Araha.52113s0001, Araha.1578s0005, Araha.12133s0013, Araha.21176s0008, Araha.29546s0004,
Araha.8967s0007, Araha.8335s0004, Araha.4433s0015, Araha.2459s0008, Araha.1283s0008, Araha.42598s0003, Araha.14803s0002, Araha.3284s0020, Araha.2699s0024, Araha.10789s0007, Araha.6429s0003, Araha.1407s0048, Araha.9089s0012, Araha.4302s0001, Araha.52607s0003, Araha.10509s0001, Araha.25219s0002, Araha.12215s0008, Araha.17470s0010, Araha.16597s0002, Araha.9474s0010, Araha.1578s0012, Araha.11551s0012, Araha.39182s0003, Araha.1277s0002,
Araha.10017s0005, Araha.1407s0037, Araha.4235s0013, Araha.2541s0013, Araha.23420s0003, Araha.27173s0004, Araha.5092s0011, Araha.21283s0006, Araha.37389s0001, Araha.6970s0004, Araha.3147s0009, Araha.21693s0003, Araha.4830s0001, Araha.21241s0004, Araha.17470s0011, Araha.11737s0007, Araha.4014s0002, Araha.15719s0005, Araha.10772s0009, Araha.23810s0001, Araha.4235s0014, Araha.18316s0001, Araha.2004s0006, Araha.3105s0018, Araha.12759s0007,
Araha.3034s0021, Araha.11452s0002, Araha.7900s0002, Araha.2123s0003, Araha.1420s0013, Araha.12053s0004, Araha.37389s0003, Araha.0173s0003, Araha.6847s0002, Araha.3199s0024, Araha.2687s0006, Araha.15555s0001, Araha.5715s0019, Araha.23420s0002, Araha.3845s0008, Araha.11737s0008, Araha.13526s0002, Araha.2561s0012, Araha.14387s0007, Araha.0028s0008, Araha.18865s0001, Araha.14084s0002, Araha.0529s0001, Araha.0330s0006, Araha.1084s0027,
Araha.0602s0008, Araha.17855s0001, Araha.38174s0001, Araha.21298s0001, Araha.21362s0003, Araha.5540s0013, Araha.12632s0005, Araha.14387s0008, Araha.10249s0002, Araha.4027s0011, Araha.37687s0001, Araha.4414s0009, Araha.4051s0002, Araha.19457s0003, Araha.0418s0002, Araha.5821s0013, Araha.0689s0016, Araha.30893s0003, Araha.7206s0016, Araha.12913s0001, Araha.0769s0004, Araha.4703s0001, Araha.5006s0022, Araha.14540s0010, Araha.2541s0012,
Araha.2084s0005, Araha.4965s0007, Araha.13599s0001, Araha.1010s0001, Araha.16153s0001, Araha.7805s0012, Araha.9361s0002, Araha.25327s0001, Araha.19559s0001, Araha.4507s0002, Araha.9462s0010, Araha.13526s0003, Araha.4538s0016

Regulon: Araha.19277s0002 targets
